# Predicted complex NECAB1-NECAB2-NECAB3-RNF138
Organism: Homo sapiens
Complex Portal accession: CPX-16508

Components:
- NECAB2 (N-terminal EF-hand calcium-binding protein 2, UniProt Q7Z6G3)
- NECAB1 (N-terminal EF-hand calcium-binding protein 1, UniProt Q8N987)
- RNF138 (E3 ubiquitin-protein ligase RNF138, UniProt Q8WVD3)
- NECAB3 (N-terminal EF-hand calcium-binding protein 3, UniProt Q96P71)

hu.MAP: huMAP3_02770.1
Evidence: machine learning method evidence used in automatic assertion (ECO:0008004)